A KEGG organism pathway
Organism: Spiroplasma floricola (Prokaryotes > Bacteria > Mycoplasmatota > Spiroplasma)
Projected from a reference pathway through KEGG orthologs, so not all of it need apply to this organism.

[Reaction sequence 1 (genes listed for only part of it)]
1. IMP => Xanthosine 5'-phosphate. IMP + NAD+ + H2O <=> Xanthosine 5'-phosphate + NADH + H+ (R01130, EC 1.1.1.205). Catalysed by IMP dehydrogenase: guaB (SFLOR_v1c10590).
2. Xanthosine 5'-phosphate => GMP. ATP + Xanthosine 5'-phosphate + Ammonia <=> AMP + Diphosphate + GMP (R01230, EC 6.3.5.2). Catalysed by GMP synthase (glutamine-hydrolysing): guaA (SFLOR_v1c10600). Alternatively: ATP + Xanthosine 5'-phosphate + L-Glutamine + H2O <=> AMP + Diphosphate + GMP + L-Glutamate (R01231, EC 6.3.5.2). Catalysed by GMP synthase (glutamine-hydrolysing): guaA.
3. GMP <=> GDP. ATP + GMP <=> ADP + GDP (R00332, EC 2.7.4.8). Catalysed by guanylate kinase: gmk (SFLOR_v1c09080).
4. GDP <=> GTP. Reaction R00330. No gene is listed for this step.

[Reaction sequence 2 (genes listed for only part of it)]
1. IMP => N6-(1,2-Dicarboxyethyl)-AMP. GTP + IMP + L-Aspartate <=> GDP + Orthophosphate + N6-(1,2-Dicarboxyethyl)-AMP (R01135, EC 6.3.4.4). Catalysed by adenylosuccinate synthase: purA (SFLOR_v1c11200).
2. N6-(1,2-Dicarboxyethyl)-AMP => AMP. N6-(1,2-Dicarboxyethyl)-AMP <=> Fumarate + AMP (R01083, EC 4.3.2.2). Catalysed by adenylosuccinate lyase: purB (SFLOR_v1c11190).
3. AMP <=> ADP. ATP + AMP <=> 2 ADP (R00127, EC 2.7.4.3). Catalysed by adenylate kinase: adk (SFLOR_v1c10300).
4. ADP <=> ATP. Reaction R00331. No gene is listed for this step.

[Further reactions]
* 1-(5'-Phosphoribosyl)-5-amino-4-(N-succinocarboxamide)-imidazole <=> 1-(5'-Phosphoribosyl)-5-amino-4-imidazolecarboxamide. 1-(5'-Phosphoribosyl)-5-amino-4-(N-succinocarboxamide)-imidazole <=> Fumarate + 1-(5'-Phosphoribosyl)-5-amino-4-imidazolecarboxamide (R04559, EC 4.3.2.2). Catalysed by adenylosuccinate lyase: purB.
* Inosine <=> Hypoxanthine. Inosine + Orthophosphate <=> Hypoxanthine + alpha-D-Ribose 1-phosphate (R01863, EC 2.4.2.1). Catalysed by purine-nucleoside phosphorylase: deoD (SFLOR_v1c00880).
* Guanosine <=> Guanine. Guanosine + Orthophosphate <=> Guanine + alpha-D-Ribose 1-phosphate (R02147, EC 2.4.2.1). Catalysed by purine-nucleoside phosphorylase: deoD.
* D-Ribose 5-phosphate => 5-Phospho-alpha-D-ribose 1-diphosphate. ATP + D-Ribose 5-phosphate <=> AMP + 5-Phospho-alpha-D-ribose 1-diphosphate (R01049, EC 2.7.6.1). Catalysed by ribose-phosphate pyrophosphokinase: prs (SFLOR_v1c11220).
* 1-(5'-Phosphoribosyl)-5-amino-4-imidazolecarboxamide <=> 5-Amino-4-imidazolecarboxyamide. 1-(5'-Phosphoribosyl)-5-amino-4-imidazolecarboxamide + Diphosphate <=> 5-Amino-4-imidazolecarboxyamide + 5-Phospho-alpha-D-ribose 1-diphosphate (R04378, EC 2.4.2.7). Catalysed by adenine phosphoribosyltransferase: apt (SFLOR_v1c04320).
* Adenine => Hypoxanthine. Adenine + H2O <=> Hypoxanthine + Ammonia (R01244, EC 3.5.4.2). Catalysed by adenine deaminase: ade (SFLOR_v1c02420), SFLOR_v1c02430.
* Hypoxanthine => IMP. IMP + Diphosphate <=> Hypoxanthine + 5-Phospho-alpha-D-ribose 1-diphosphate (R01132, EC 2.4.2.8). Catalysed by hypoxanthine phosphoribosyltransferase: hprT (SFLOR_v1c02360), hprT (SFLOR_v1c11180).
* Adenine <=> Deoxyadenosine. Deoxyadenosine + Orthophosphate <=> Adenine + 2-Deoxy-D-ribose 1-phosphate (R02557, EC 2.4.2.1). Catalysed by purine-nucleoside phosphorylase: deoD.
* dAMP <=> dADP. ATP + dAMP <=> ADP + dADP (R01547, EC 2.7.4.3). Catalysed by adenylate kinase: adk.
* Deoxyinosine <=> Hypoxanthine. Deoxyinosine + Orthophosphate <=> Hypoxanthine + 2-Deoxy-D-ribose 1-phosphate (R02748, EC 2.4.2.1). Catalysed by purine-nucleoside phosphorylase: deoD.
* AMP <=> Adenine. AMP + Diphosphate <=> Adenine + 5-Phospho-alpha-D-ribose 1-diphosphate (R00190, EC 2.4.2.7). Catalysed by adenine phosphoribosyltransferase: apt.
* Adenosine <=> Adenine. Adenosine + Orthophosphate <=> Adenine + alpha-D-Ribose 1-phosphate (R01561, EC 2.4.2.1). Catalysed by purine-nucleoside phosphorylase: deoD.
* Xanthine => Xanthosine 5'-phosphate. Xanthosine 5'-phosphate + Diphosphate <=> Xanthine + 5-Phospho-alpha-D-ribose 1-diphosphate (R02142, EC 2.4.2.8). Catalysed by hypoxanthine phosphoribosyltransferase: hprT.
* Xanthosine <=> Xanthine. Xanthosine + Orthophosphate <=> Xanthine + alpha-D-Ribose 1-phosphate (R02297, EC 2.4.2.1). Catalysed by purine-nucleoside phosphorylase: deoD.
* Carbamoyl phosphate => HCO3- + Ammonia. ATP + Ammonia + HCO3- <=> ADP + Carbamoyl phosphate + H2O (R00150, EC 2.7.2.2). Catalysed by carbamate kinase: arcC (SFLOR_v1c04770).
* ADP => dADP. dADP + Thioredoxin disulfide + H2O <=> Thioredoxin + ADP (R02017, EC 1.17.4.1). Catalysed by ribonucleoside-diphosphate reductase alpha chain: nrdE (SFLOR_v1c01000); ribonucleoside-diphosphate reductase beta chain: nrdF (SFLOR_v1c00980).
* ATP => dATP. ATP + Formate <=> dATP + CO2 + H2O (R11634, EC 1.1.98.6). Catalysed by ribonucleoside-triphosphate reductase (formate): nrdD (SFLOR_v1c05350).
* GMP => IMP. IMP + Ammonia + NADP+ <=> GMP + NADPH + H+ (R01134, EC 1.7.1.7). Catalysed by GMP reductase: guaC (SFLOR_v1c04610).
* Guanine => GMP. GMP + Diphosphate <=> Guanine + 5-Phospho-alpha-D-ribose 1-diphosphate (R01229, EC 2.4.2.8). Catalysed by hypoxanthine phosphoribosyltransferase: hprT.
* GDP => dGDP. dGDP + Thioredoxin disulfide + H2O <=> GDP + Thioredoxin (R02019, EC 1.17.4.1). Catalysed by ribonucleoside-diphosphate reductase alpha chain: nrdE; ribonucleoside-diphosphate reductase beta chain: nrdF.
* dGTP => dGMP. dGTP + H2O <=> dGMP + Diphosphate (R01855, EC 3.6.1.-). Catalysed by XTP/dITP diphosphohydrolase: rdgB (SFLOR_v1c04150).
* dGMP <=> dGDP. ATP + dGMP <=> ADP + dGDP (R02090, EC 2.7.4.8). Catalysed by guanylate kinase: gmk.
* N6-Succino-2-amino-2'-deoxyadenylate => dZMP. N6-Succino-2-amino-2'-deoxyadenylate <=> dZMP + Fumarate (R12851, EC 4.3.2.2). Catalysed by adenylosuccinate lyase: purB.
* dZMP => dZDP. dZMP + ATP <=> dZDP + ADP (R12852, EC 2.7.4.8). Catalysed by guanylate kinase: gmk.
* Deoxyguanosine <=> Guanine. Deoxyguanosine + Orthophosphate <=> Guanine + 2-Deoxy-D-ribose 1-phosphate (R01969, EC 2.4.2.1). Catalysed by purine-nucleoside phosphorylase: deoD.
* GTP => Guanosine 3'-diphosphate 5'-triphosphate. ATP + GTP <=> AMP + Guanosine 3'-diphosphate 5'-triphosphate (R00429, EC 2.7.6.5). Catalysed by GTP diphosphokinase / guanosine-3',5'-bis(diphosphate) 3'-diphosphatase: relA (SFLOR_v1c04330).
* Guanosine 3',5'-bis(diphosphate) <=> GDP. Guanosine 3',5'-bis(diphosphate) + H2O <=> GDP + Diphosphate (R00336, EC 3.1.7.2). Catalysed by GTP diphosphokinase / guanosine-3',5'-bis(diphosphate) 3'-diphosphatase: relA.
* GTP => dGTP. GTP + Formate <=> dGTP + CO2 + H2O (R11633, EC 1.1.98.6). Catalysed by ribonucleoside-triphosphate reductase (formate): nrdD.
* ITP => IMP. ITP + H2O <=> IMP + Diphosphate (R00720, EC 3.6.1.66). Catalysed by XTP/dITP diphosphohydrolase: rdgB.
* alpha-D-Ribose 1-phosphate <=> D-Ribose 5-phosphate (R01057, EC 5.4.2.2). Catalysed by phosphoglucomutase: manB (SFLOR_v1c03370).
* XTP => Xanthosine 5'-phosphate. XTP + H2O <=> Xanthosine 5'-phosphate + Diphosphate (R02720, EC 3.6.1.66). Catalysed by XTP/dITP diphosphohydrolase: rdgB.
* dITP => 2'-Deoxyinosine 5'-phosphate. dITP + H2O <=> 2'-Deoxyinosine 5'-phosphate + Diphosphate (R03531, EC 3.6.1.66). Catalysed by XTP/dITP diphosphohydrolase: rdgB.
* 2',3'-Cyclic AMP => 3'-AMP. 2',3'-Cyclic AMP + H2O <=> 3'-AMP (R03537, EC 3.1.4.16). Catalysed by 2',3'-cyclic-nucleotide 2'-phosphodiesterase: SFLOR_v1c08760.
* 2',3'-Cyclic GMP => Guanosine 3'-phosphate. 2',3'-Cyclic GMP + H2O <=> Guanosine 3'-phosphate (R05135, EC 3.1.4.16). Catalysed by 2',3'-cyclic-nucleotide 2'-phosphodiesterase: SFLOR_v1c08760.

This pathway is Purine metabolism - Spiroplasma floricola.
KEGG pathway sfz00230
Class: Metabolism > Nucleotide metabolism

[Modules complete in this genome]
* PRPP biosynthesis, ribose-5P => PRPP (M00005)
